Nicotinate and nicotinamide metabolism in Scandinavium goeteborgense
Subsystem of 1851514.13 (emmamglass/ProbioticsAndWomensHealth), a genome-scale metabolic model of Scandinavium goeteborgense. It holds 19 reactions and 32 genes.
The model file names no subsystems; reactions are grouped by the subsystem or pathway that their identifiers have in BiGG, VMH, KEGG or MetaCyc, so a group may be only a fragment of its pathway.
The model names genes by KEGG entries, such as sgoe:A8O29_005780. These are probably homologs, not this organism's own genes.

- ATP + NAD ⇌ NADP + ADP + H+ in the cytosol. Rxnbwi-19.X (EC 2.7.1.23), encoded by sgoe:A8O29_005780.
- H2O + NAD → AMP + 2 H+ + Nicotinamide ribonucleotide in the cytosol. NAD diphosphatase (EC 3.6.1.22, 3.6.1.9), encoded by sgoe:A8O29_021310 or sgoe:A8O29_004990 or mpa:MAP_3299c or hco:LOKO_01610.
- Nicotinamide ribonucleotide + H2O ⇌ N-Ribosylnicotinamide + Phosphate in the cytosol. Nicotinamide ribonucleotide phosphohydrolase (EC 3.1.3.5), encoded by sgoe:A8O29_017475 or sgoe:A8O29_019680 or sgoe:A8O29_002210 or bana:BARAN1_0251 or bln:Blon_2163 or sgoe:A8O29_005080.
- Phosphate + N-Ribosylnicotinamide ⇌ Nicotinamide + H+ + Ribose 1-phosphate in the cytosol. N-Ribosylnicotinamide:orthophosphate ribosyltransferase (EC 2.4.2.1), encoded by lef:LJPFL01_0622 or apv:Apar_0977.
- H2O + Nicotinamide ⇌ NH3 + Niacin in the cytosol. Nicotinamidase (EC 3.5.1.19, 3.5.1.4), encoded by sgoe:A8O29_013745 or amo:Anamo_1011.
- Nicotinate ribonucleotide + PPi ⇌ PRPP + Niacin in the cytosol. Nicotinate Phosphoribosyltransferase (EC 2.4.2.11), encoded by aaxa:NCTC10138_01451 or sgoe:A8O29_014830.
- Nicotinate D-ribonucleoside + Phosphate ⇌ H+ + Niacin + Ribose 1-phosphate in the cytosol. Nicotinate D-ribonucleoside:orthophosphate ribosyltransferase (EC 2.4.2.1), encoded by lef:LJPFL01_0622 or apv:Apar_0977.
- ATP + N-Ribosylnicotinamide ⇌ ADP + H+ + Nicotinamide ribonucleotide in the cytosol. ATP:N-ribosylnicotinamide 5'-phosphotransferase (EC 2.7.1.22), encoded by sgoe:A8O29_019595.
- ATP + Nicotinamide ribonucleotide ⇌ NAD + PPi in the cytosol. Atp:Nicotinamide-Nucleotide Adenylyltransferase, Nucleus (EC 2.7.7.1, 2.7.7.18), encoded by sgoe:A8O29_019595 or gdj:Gdia_1083 or mos:AXE82_05660 or sgoe:A8O29_016330.
- H2O + Nicotinamide ribonucleotide ⇌ NH3 + Nicotinate ribonucleotide in the cytosol. Nicotinamide-D-ribonucleotide amidohydrolase (EC 3.5.1.42), encoded by shl:Shal_4097 or sgoe:A8O29_005190.
- H2O + Nicotinate ribonucleotide → Nicotinate D-ribonucleoside + Phosphate in the cytosol. Nicotinate D-ribonucleotide phosphohydrolase (EC 3.1.3.5), encoded by sgoe:A8O29_017475 or sgoe:A8O29_019680 or sgoe:A8O29_002210 or bana:BARAN1_0251 or bln:Blon_2163 or sgoe:A8O29_005080.
- Deamido-NAD + H2O ⇌ AMP + 2 H+ + Nicotinate ribonucleotide in the cytosol. Deamino-NAD+ nucleotidohydrolase (EC 3.6.1.22, 3.6.1.9), encoded by sgoe:A8O29_021310 or sgoe:A8O29_004990 or mpa:MAP_3299c or hco:LOKO_01610.
- ATP + Nicotinate ribonucleotide → PPi + Deamido-NAD in the cytosol. Atp:Nicotinamide-Nucleotide Adenylyltransferase, Nucleus (EC 2.7.7.1, 2.7.7.18), encoded by sgoe:A8O29_019595 or gdj:Gdia_1083 or mos:AXE82_05660 or sgoe:A8O29_016330.
- ATP + NH3 + Deamido-NAD → NAD + PPi + AMP + 2 H+ in the cytosol. Nad(+) Synthetase (EC 6.3.1.5, 6.3.5.1), encoded by sgoe:A8O29_013590.
- H2O + N-Ribosylnicotinamide → H+ + Nicotinamide + beta-D-Ribofuranose in the cytosol. N-ribosylnicotinamide ribohydrolase (EC 3.2.2.-, 3.2.2.1), encoded by ppe:PEPE_0161.
- 2,6-Dihydroxypseudooxynicotine + H2O ⇌ 4-Methylaminobutyrate + 2,6-Dihydroxypyridine + H+ in the cytosol. 2,6-dihydroxypseudooxynicotinehydrolase (EC 3.7.1.-, 3.7.1.19), encoded by arx:ARZXY2_4560.
- NAD + NADPH ⇌ NADH + NADP in the cytosol. Nad(P)(+) Transhydrogenase (B-Specific) (EC 1.6.1.1, 1.6.1.2, 1.6.1.3), encoded by sgoe:A8O29_010710 or sgoe:A8O29_021955 or sgoe:A8O29_010715.
- O2 + L-Aspartate → H2O2 + Iminoaspartate in the cytosol. L-Aspartate Oxidase (EC 1.4.3.16), encoded by sgoe:A8O29_005970.
- Iminoaspartate + Glycerone-phosphate → 2 H2O + Phosphate + H+ + Quinolinate in the cytosol. Quinolinate Synthase (EC 2.5.1.72), encoded by sgoe:A8O29_015925 or saga:M5M_19155.

Genes: aaxa:NCTC10138_01451, sgoe:A8O29_014830, sgoe:A8O29_005780, sgoe:A8O29_017475, sgoe:A8O29_019680, sgoe:A8O29_002210, bana:BARAN1_0251, bln:Blon_2163, sgoe:A8O29_005080, sgoe:A8O29_021310, sgoe:A8O29_004990, mpa:MAP_3299c, hco:LOKO_01610, lef:LJPFL01_0622, apv:Apar_0977, sgoe:A8O29_013745, amo:Anamo_1011, sgoe:A8O29_013590, sgoe:A8O29_019595, gdj:Gdia_1083, mos:AXE82_05660, sgoe:A8O29_016330, ppe:PEPE_0161, arx:ARZXY2_4560, sgoe:A8O29_010710, sgoe:A8O29_021955, sgoe:A8O29_010715, shl:Shal_4097, sgoe:A8O29_005190, sgoe:A8O29_015925, saga:M5M_19155, sgoe:A8O29_005970